Alpha-ribazole biosynthesis in Palleronia pelagia

Class: Nucleoside biosynthesis. Proteins placed by automatic annotation (unreviewed entries).

Sub-pathway: alpha-ribazole from 5,6-dimethylbenzimidazole
Step 1 of 2: nicotinate-nucleotide--dimethylbenzimidazole phosphoribosyltransferase (EC 2.4.2.21). Genes: cobT (SAMN04488011_108154, A0A1H8KUH5)
  5,6-dimethylbenzimidazole + nicotinate beta-D-ribonucleotide = alpha-ribazole 5'-phosphate + nicotinate + H(+) [RHEA:11196]
